L-arginine biosynthesis in Campylobacter avium LMG 24591

Class: Amino-acid biosynthesis. Proteins placed by automatic annotation (unreviewed entries).

Sub-pathway: N(2)-acetyl-L-ornithine from L-glutamate
Step 2 of 4: acetylglutamate kinase (EC 2.7.2.8). Genes: argB (CAV_1647, A0A222N086)
  N-acetyl-L-glutamate + ATP = N-acetyl-L-glutamyl 5-phosphate + ADP [RHEA:14629]
Step 3 of 4: N-acetyl-gamma-glutamyl-phosphate reductase (EC 1.2.1.38). Genes: argC (CAV_0064, A0A222MUM8)
  N-acetyl-L-glutamate 5-semialdehyde + phosphate + NADP(+) = N-acetyl-L-glutamyl 5-phosphate + NADPH + H(+) [RHEA:21588]

Sub-pathway: carbamoyl phosphate from bicarbonate
Step 1 of 1: carbamoyl-phosphate synthase (glutamine-hydrolyzing) (EC 6.3.5.5). Genes: carA (CAV_0158, A0A222MW31)
  hydrogencarbonate + L-glutamine + 2 ATP + H2O = carbamoyl phosphate + L-glutamate + 2 ADP + phosphate + 2 H(+) [RHEA:18633]
  L-glutamine + H2O = L-glutamate + NH4(+) [RHEA:15889]
Step 1 of 1: carbamoyl-phosphate synthase (glutamine-hydrolyzing) (EC 6.3.5.5); carbamoyl-phosphate synthase (ammonia) (EC 6.3.4.16). Genes: carB (CAV_1653, A0A222MZK6)
  hydrogencarbonate + L-glutamine + 2 ATP + H2O = carbamoyl phosphate + L-glutamate + 2 ADP + phosphate + 2 H(+) [RHEA:18633]
  hydrogencarbonate + NH4(+) + 2 ATP = carbamoyl phosphate + 2 ADP + phosphate + 2 H(+) [RHEA:18029]

Sub-pathway: L-arginine from L-ornithine and carbamoyl phosphate
Step 2 of 3: argininosuccinate synthase (EC 6.3.4.5). Genes: argG (CAV_0889, A0A222MXW6)
  L-citrulline + L-aspartate + ATP = 2-(N(omega)-L-arginino)succinate + AMP + diphosphate + H(+) [RHEA:10932]
Step 3 of 3: argininosuccinate lyase (EC 4.3.2.1). Genes: argH (CAV_0793, A0A222MXM1)
  2-(N(omega)-L-arginino)succinate = fumarate + L-arginine [RHEA:24020]
